Oxidative phosphorylation in Mycobacterium [tuberculosis] TKK-01-0051

Class: Energy metabolism. Proteins placed by automatic annotation (unreviewed entries).

Member: cytochrome-c oxidase (EC 7.1.1.9). Genes: K875_03819 (A0A051TW36), K875_01664 (A0A051U514), K875_01827 (A0A051U798)
  4 Fe(II)-[cytochrome c] + O2 + 8 H(+)(in) = 4 Fe(III)-[cytochrome c] + 2 H2O + 4 H(+)(out) [RHEA:11436]
